A KEGG organism pathway
Organism: Bdellovibrio reynosensis (Prokaryotes > Bacteria > Bdellovibrionota > Bdellovibrio)
Derived from the reference map by orthology, which does not show that the pathway is active here.
Only part of this genome's gene assignments is listed here.

Genes:
- ligA (MNR06_11620): NAD-dependent DNA ligase LigA [K01972; EC 6.5.1.2]
- polA (MNR06_08480): DNA polymerase I [K02335; EC 2.7.7.7]
- MNR06_14555: UvrD-helicase domain-containing protein [K03657; EC 5.6.2.4]
- uvrA (MNR06_01750): excinuclease ABC subunit UvrA [K03701]
- uvrA (MNR06_12635): excinuclease ABC subunit UvrA [K03701]
- uvrB (MNR06_02120): excinuclease ABC subunit UvrB [K03702]
- uvrC (MNR06_02125): excinuclease ABC subunit UvrC [K03703]
- mfd (MNR06_12020): transcription-repair coupling factor [K03723; EC 5.6.2.4]

Name of this pathway: Nucleotide excision repair - Bdellovibrio reynosensis
KEGG pathway brey03420
Class: Genetic Information Processing > Replication and repair
